MapMan bin: RNA biosynthesis > RNA polymerase II-dependent transcription > transcription initiation > TATA box-binding protein (TBP) regulation > NC2 regulator heterodimer
Species: Secale cereale
Database: MapMan bin assignment (PLAZA 5.0)
Identifier: 15.3.3.6.1
Parent bin: RNA biosynthesis > RNA polymerase II-dependent transcription > transcription initiation > TATA box-binding protein (TBP) regulation
Child terms with annotated genes: RNA biosynthesis > RNA polymerase II-dependent transcription > transcription initiation > TATA box-binding protein (TBP) regulation > NC2 regulator heterodimer > component alpha (2); RNA biosynthesis > RNA polymerase II-dependent transcription > transcription initiation > TATA box-binding protein (TBP) regulation > NC2 regulator heterodimer > component beta (1)

RNA biosynthesis > RNA polymerase II-dependent transcription > transcription initiation > TATA box-binding protein (TBP) regulation > NC2 regulator heterodimer > component alpha (2):
- GWHGASIY004050
- GWHGASIY019721

RNA biosynthesis > RNA polymerase II-dependent transcription > transcription initiation > TATA box-binding protein (TBP) regulation > NC2 regulator heterodimer > component beta (1):
GWHGASIY017325
